Organism: Mus musculus (translated from human by orthology)
Evidence: text mining, prediction, high-throughput screens or automatic expansion of pathway diagrams; not curated as such by hand

Text-mined or predicted regulation:
- E2f4 (Transcription factor E2F4) regulates transcription of [this gene product] [ENCODE-proximal, HTRIdb, PAZAR, DoRothEA confidence D; PMID 17531812]
- Transcription factors without a cited paper, each regulates transcription of [this gene product]: Cebpa, Ctcf, E2f1, Ets1, Gata2, Tp53 [PAZAR, DoRothEA confidence D]; E2f6, Jund, Max [ENCODE-proximal]; Myc [RegNetwork, TRED, DoRothEA confidence D]; Tfap2c [ENCODE-proximal, PAZAR, DoRothEA confidence D]

Target: Cstf3
Identifier: Q99LI7
Protein name: Cleavage stimulation factor subunit 3